# Enzyme classification > EC_1 oxidoreductases > EC_1.18 oxidoreductase acting on iron-sulfur protein as donor

Organism: Lotus japonicus
Source: MapMan bin assignment (PLAZA 5.0)

Genes assigned to this bin (2):
- Lj6g0023715
- Lj6g0026288

Identifier: 50.1.17
Parent bin: Enzyme classification > EC_1 oxidoreductases
